A KEGG organism pathway
Organism: Thermosynechococcus vestitus (Prokaryotes > Bacteria > Cyanobacteriota > Thermosynechococcus)
The steps and any description are KEGG's general ones. This genome's genes are matched to them by orthology.

[Interactions and regulation (reference wiring, genes placed by orthology)]
* ORF_ID:tll2115 inhibits beta-Lactam antibiotics.
* beta-Lactam antibiotics inhibits tll1183 [mrdA], tlr2074 [ftsI] and the complex of tll1618 [acrB]/tlr1159 [acrB] + ORF_ID:tll0517/tll1619 [acrA].
* beta-Lactam antibiotics indirectly activates tlr0783 [ampG].

[Genes]
* tlr0783: integral membrane signal transducer protein [K08218]
* ORF_ID:tll2115 (tll2115): probable beta-lactamase [K17836; EC 3.5.2.6]
* ORF_ID:tll0517 (tll0517): probable RND efflux membrane fusion protein [K03585]
* tll1619: multidrug efflux transporter [K03585]
* tll1618: multidrug efflux transporter [K18138]
* tlr1159: AcrB/AcrD/AcrF family protein [K18138]
* tll1183: penicillin-binding protein 2 [K05515; EC 3.4.16.4]
* tlr2074: penicillin-binding protein [K03587; EC 3.4.16.4]

This pathway is beta-Lactam resistance - Thermosynechococcus vestitus.
KEGG pathway tel01501
Class: Human Diseases > Drug resistance: antimicrobial
